Organism: Clostridium tagluense. Proteins placed by automatic annotation (unreviewed entries).

Sub-pathway: dimethylallyl diphosphate from (2E)-4-hydroxy-3-methylbutenyl diphosphate
Step 1 of 1: 4-hydroxy-3-methylbut-2-enyl diphosphate reductase (EC 1.17.7.4). Genes: ispH (Ctaglu_12150, A0A401UJF1)
  dimethylallyl diphosphate + 2 oxidized [2Fe-2S]-[ferredoxin] + H2O = (2E)-4-hydroxy-3-methylbut-2-enyl diphosphate + 2 reduced [2Fe-2S]-[ferredoxin] + 2 H(+) [RHEA:24825]
  isopentenyl diphosphate + 2 oxidized [2Fe-2S]-[ferredoxin] + H2O = (2E)-4-hydroxy-3-methylbut-2-enyl diphosphate + 2 reduced [2Fe-2S]-[ferredoxin] + 2 H(+) [RHEA:24488]

Pathway: dimethylallyl diphosphate biosynthesis (isoprenoid biosynthesis) in Clostridium tagluense.
